A KEGG organism pathway
Organism: Lupinus angustifolius (narrow-leaved blue lupine) (Eukaryotes > Plants > Eudicots > Pea family)
The steps and any description are KEGG's general ones. This genome's genes are matched to them by orthology.

Interactions and regulation (reference wiring, genes placed by orthology)
- Key: -> activation, -| inhibition, => induced expression, =| repressed expression, --- binding, -+- dissociation, ..> indirect effect, -/- lost interaction, ... state change.
- 109361018 [SEC13] group (109361018 [SEC13], 109342088 [SEC13], 109344352 [SEC13], 109355595 [SEC31], 109353118 [SEC31], 109325201 [SEC31]) --- 109328007 [SEC23] group (109328007 [SEC23], 109327132 [SEC23], 109328536 [SEC23], 109339624 [SEC23], 109349389 [SEC23], 109351996 [SEC23], 109336707 [SEC24], 109354514 [SEC24], 109329814 [SEC24], 109346570 [SEC24], 109345847 [SEC24], 109336171 [SEC24]); 109346222 [SAR1] group (109346222 [SAR1], 109330364 [SAR1], 109356814 [SAR1], 109332227 [SAR1], 109363131 [SAR1], 109362643 [SAR1], 109362644 [SAR1], 109334485 [SAR1], 109334486 [SAR1], 109345555 [SAR1], 109345556 [SAR1], 109345842 [SAR1])
- 109336308 [PREB]/109349483 [PREB] -> 109346222 [SAR1] group
- 109327174 [ERO1L]/109328696 [ERO1L]/109339389 [ERO1L] -> 109328247 [PDIA1] group (109328247 [PDIA1], 109346722 [PDIA1], 109351647 [PDIA1], 109351020 [PDIA1], 109326983 [PDIA1], 109335937 [PDIA1], 109337695 [PDIA1], 109358428 [PDIA1], 109358692 [PDIA1], 109354779 [PDIA6], 109336049 [PDIA6], 109346287 [PDIA6], 109357429 [PDIA6], 109361189 [PDIA6], 109340676 [PDIA6])
- 109333704 [BCAP31] group (109333704 [BCAP31], 109352525 [BCAP31], 109325606 [BCAP31], 109363408 [BCAP31], 109352105 [BCAP31], 109359177 [BCAP31], 109355223 [BCAP31], 109350874 [BCAP31]) --- the complex of 109325009 [SSR1] group (109325009 [SSR1], 109351713 [SSR1], 109355537 [SSR1], 109337207 [SSR2], 109343518 [SSR2], 109343519 [SSR2]) + 109326901 [SEC61A] group (109326901 [SEC61A], 109355076 [SEC61A], 109348096 [SEC61A], 109357273 [SEC61A], 109325499 [SEC61A], 109363274 [SEC61B], 109358957 [SEC61B], 109351040 [SEC61B], 109341176 [SEC61B])
- 109360320 [UBXN1_4] group (109360320 [UBXN1_4], 109349103 [UBXN1_4], 109349742 [UBXN6], 109332237 [UBXN6], 109345347 [NSFL1C], 109345348 [NSFL1C], 109334872 [NSFL1C], 109357413 [NSFL1C], 109337404 [NSFL1C]) --- 109336046 [VCP] group (109336046 [VCP], 109347599 [VCP], 109337986 [VCP], 109347317 [VCP], 109353743 [VCP], 109354703 [VCP], 109360635 [VCP], 109348370 [VCP])
- 109334626 [NPLOC4]/109348252 [NPLOC4] --- 109336046 [VCP] group; 109332869 [UFD1]/109351583 [UFD1]/109349736 [UFD1]

Genes
- 109326901: preprotein translocase subunit SECY, chloroplastic [K10956]
- 109355076: protein transport protein Sec61 subunit alpha-like [K10956]
- 109348096: protein transport protein Sec61 subunit alpha-like [K10956]
- 109357273: protein transport protein Sec61 subunit alpha-like [K10956]
- 109325499: protein transport protein Sec61 subunit alpha-like [K10956]
- 109363274: protein transport protein Sec61 subunit beta-like [K09481]
- 109358957: protein transport protein Sec61 subunit beta-like [K09481]
- 109351040: protein transport protein Sec61 subunit beta-like [K09481]
- 109341176: protein transport protein Sec61 subunit beta-like [K09481]
- 109352370: uncharacterized LOC109352370 [K12275]
- 109341191: uncharacterized LOC109341191 [K12275]
- 109338166: uncharacterized LOC109338166 [K12275]
- 109343618: dnaJ protein ERDJ2A-like [K09540]
- 109357295: dnaJ protein ERDJ2A-like [K09540]
- 109328341: dnaJ protein ERDJ2A-like [K09540]
- 109327008: dnaJ protein ERDJ2A-like [K09540]
- 109336740: dolichyl-diphosphooligosaccharide--protein glycosyltransferase subunit 1B-like [K12666]
- 109354555: dolichyl-diphosphooligosaccharide--protein glycosyltransferase subunit 1B-like [K12666]
- 109328199: dolichyl-diphosphooligosaccharide--protein glycosyltransferase subunit 1A [K12666]
- 109360793: dolichyl-diphosphooligosaccharide--protein glycosyltransferase subunit 2-like [K12667]
- 109336283: dolichyl-diphosphooligosaccharide--protein glycosyltransferase subunit 2-like [K12667]
- 109333087: dolichyl-diphosphooligosaccharide--protein glycosyltransferase subunit DAD1-like [K12668]
- 109333088: dolichyl-diphosphooligosaccharide--protein glycosyltransferase subunit DAD1-like [K12668]
- 109349073: dolichyl-diphosphooligosaccharide--protein glycosyltransferase subunit DAD1 [K12668]
- 109331313: dolichyl-diphosphooligosaccharide--protein glycosyltransferase subunit DAD1-like [K12668]
- 109325767: dolichyl-diphosphooligosaccharide--protein glycosyltransferase 48 kDa subunit-like [K12670]
- 109351516: dolichyl-diphosphooligosaccharide--protein glycosyltransferase 48 kDa subunit-like [K12670]
- 109358228: dolichyl-diphosphooligosaccharide--protein glycosyltransferase subunit STT3B-like [K07151; EC 2.4.99.18]
- 109357916: dolichyl-diphosphooligosaccharide--protein glycosyltransferase subunit STT3A-like [K07151; EC 2.4.99.18]
- 109351347: dolichyl-diphosphooligosaccharide--protein glycosyltransferase subunit STT3A-like [K07151; EC 2.4.99.18]
- 109342972: dolichyl-diphosphooligosaccharide--protein glycosyltransferase subunit STT3A [K07151; EC 2.4.99.18]
- 109343107: dolichyl-diphosphooligosaccharide--protein glycosyltransferase subunit STT3B-like [K07151; EC 2.4.99.18]
- 109347702: dolichyl-diphosphooligosaccharide--protein glycosyltransferase subunit STT3B [K07151; EC 2.4.99.18]
- 109354812: probable dolichyl-diphosphooligosaccharide--protein glycosyltransferase subunit 3B [K19478]
- 109354824: probable dolichyl-diphosphooligosaccharide--protein glycosyltransferase subunit 3B [K19478]
- 109346438: probable dolichyl-diphosphooligosaccharide--protein glycosyltransferase subunit 3B [K19478]
- 109338375: oligosaccharyltransferase complex subunit ostc [K26501]
- 109362539: transmembrane protein 258-like [K26502]
- 109347456: transmembrane protein 258-like [K26502]
- 109359940: mannosyl-oligosaccharide glucosidase GCS1-like [K01228; EC 3.2.1.106]
- 109359950: mannosyl-oligosaccharide glucosidase GCS1-like [K01228; EC 3.2.1.106]
- 109344399: heat shock 70 kDa protein 17-like [K09486]
- 109350670: heat shock 70 kDa protein 17-like [K09486]
- 109332845: luminal-binding protein 5-like [K09490; EC 5.6.1.10]
- 109331435: mediator of RNA polymerase II transcription subunit 37f-like [K09490; EC 5.6.1.10]
- 109349890: mediator of RNA polymerase II transcription subunit 37f [K09490; EC 5.6.1.10]
- 109331739: dnaJ protein ERDJ3B-like [K09517]
- 109338022: dnaJ protein ERDJ3B-like [K09517]
- 109340159: dnaJ protein P58IPK homolog [K09523]
- 109348391: dnaJ protein P58IPK homolog [K09523]
- 109334746: dnaJ protein P58IPK homolog [K09523]
- 109327972: endoplasmin homolog [K09487]
- 109360299: heat shock protein 90-5, chloroplastic-like [K09487]
- 109342151: heat shock protein 90-6, mitochondrial [K09487]
- 109327000: endoplasmin homolog [K09487]
- 109352096: endoplasmin homolog [K09487]
- 109352097: endoplasmin homolog [K09487]
- 109354903: endoplasmin homolog [K09487]
- 109340339: heat shock protein 90-5, chloroplastic-like [K09487]
- 109328078: probable glucan 1,3-alpha-glucosidase [K05546; EC 3.2.1.207]
- 109333278: glucosidase 2 subunit beta-like [K08288]
- 109349513: glucosidase 2 subunit beta-like [K08288]
- 109327984: calnexin homolog [K08054]
- 109361939: calnexin homolog [K08054]
- 109362340: calnexin homolog [K08054]
- 109358344: calnexin homolog [K08054]
- 109354746: calreticulin-like [K08057]
- 109335991: calreticulin [K08057]
- 109346220: calreticulin-like [K08057]
- 109355435: calreticulin-3-like [K08057]
- 109352351: calreticulin-3-like [K08057]
- 109347340: mannosyl-oligosaccharide 1,2-alpha-mannosidase MNS1-like [K01230; EC 3.2.1.113]
- 109347365: mannosyl-oligosaccharide 1,2-alpha-mannosidase MNS1-like [K01230; EC 3.2.1.113]
- 109335257: mannosyl-oligosaccharide 1,2-alpha-mannosidase MNS1-like [K01230; EC 3.2.1.113]
- 109357110: mannosyl-oligosaccharide 1,2-alpha-mannosidase MNS1-like [K01230; EC 3.2.1.113]
- 109362834: mannosyl-oligosaccharide 1,2-alpha-mannosidase MNS1-like [K01230; EC 3.2.1.113]
- 109345269: mannosyl-oligosaccharide 1,2-alpha-mannosidase MNS3 [K23741; EC 3.2.1.209]
- 109336308: SEC12-like protein 1 [K14003]
- 109349483: SEC12-like protein 2 [K14003]
- 109346222: GTP-binding protein SAR1B [K07953; EC 3.6.5.-]
- 109330364: GTP-binding protein SAR1A-like [K07953; EC 3.6.5.-]
- 109356814: GTP-binding protein SAR1A-like [K07953; EC 3.6.5.-]
- 109332227: GTP-binding protein SAR1A-like [K07953; EC 3.6.5.-]
- 109363131: GTP-binding protein SAR1A-like [K07953; EC 3.6.5.-]
- 109362643: GTP-binding protein SAR1A-like [K07953; EC 3.6.5.-]
- 109362644: GTP-binding protein SAR1A [K07953; EC 3.6.5.-]
- 109334485: GTP-binding protein SAR1A-like [K07953; EC 3.6.5.-]
- 109334486: GTP-binding protein SAR1A-like [K07953; EC 3.6.5.-]
- 109345555: GTP-binding protein SAR1A-like [K07953; EC 3.6.5.-]
- 109345556: GTP-binding protein SAR1A-like [K07953; EC 3.6.5.-]
- 109345842: GTP-binding protein SAR1A-like [K07953; EC 3.6.5.-]
- 109361018: protein transport protein SEC13 homolog A-like [K14004]
- 109342088: protein transport protein SEC13 homolog B-like [K14004]
- 109344352: protein transport protein SEC13 homolog A [K14004]
- 109355595: protein transport protein SEC31 homolog B-like [K14005]
- 109353118: protein transport protein SEC31 homolog B-like [K14005]
- 109325201: protein transport protein SEC31 homolog B-like [K14005]
- 109328007: protein transport protein SEC23-like [K14006]
- 109327132: protein transport protein SEC23-like [K14006]
- 109328536: protein transport protein SEC23 [K14006]
- 109339624: protein transport protein SEC23-like [K14006]
- 109349389: protein transport protein SEC23-like [K14006]
- 109351996: protein transport protein SEC23 [K14006]
- 109336707: protein transport protein Sec24-like At3g07100 [K14007]
- 109354514: protein transport protein Sec24-like At4g32640 [K14007]
- 109329814: protein transport protein Sec24-like At3g07100 [K14007]
- 109346570: protein transport protein Sec24-like At4g32640 [K14007]
- 109345847: protein transport protein Sec24-like At3g07100 [K14007]
- 109336171: protein transport protein Sec24-like At4g32640 [K14007]
- 109360984: UDP-glucose:glycoprotein glucosyltransferase-like [K11718; EC 2.4.1.-]
- 109334473: UDP-glucose:glycoprotein glucosyltransferase-like [K11718; EC 2.4.1.-]
- 109357251: alpha-mannosidase I MNS5 [K10084]
- 109336475: alpha-mannosidase I MNS4 [K10085]
- 109328247: protein disulfide-isomerase-like [K09580; EC 5.3.4.1]
- 109346722: protein disulfide-isomerase 5-2-like [K09580; EC 5.3.4.1]
- 109351647: protein disulfide isomerase-like 1-4 [K09580; EC 5.3.4.1]
- 109351020: protein disulfide isomerase-like 1-4 [K09580; EC 5.3.4.1]
- 109326983: protein disulfide-isomerase-like [K09580; EC 5.3.4.1]
- 109335937: protein disulfide-isomerase 5-2-like [K09580; EC 5.3.4.1]
- 109337695: protein disulfide-isomerase 5-2-like [K09580; EC 5.3.4.1]
- 109358428: protein disulfide isomerase-like 1-6 [K09580; EC 5.3.4.1]
- 109358692: protein disulfide isomerase-like 1-4 [K09580; EC 5.3.4.1]
- 109354779: probable protein disulfide-isomerase A6 [K09584; EC 5.3.4.1]
- 109336049: probable protein disulfide-isomerase A6 [K09584; EC 5.3.4.1]
- 109346287: probable protein disulfide-isomerase A6 [K09584; EC 5.3.4.1]
- 109357429: protein disulfide isomerase-like 2-3 [K09584; EC 5.3.4.1]
- 109361189: protein disulfide isomerase-like 2-3 [K09584; EC 5.3.4.1]
- 109340676: protein disulfide isomerase-like 2-3 [K09584; EC 5.3.4.1]
- 109327174: endoplasmic reticulum oxidoreductin-1-like [K10950; EC 1.8.4.-]
- 109328696: endoplasmic reticulum oxidoreductin-2-like [K10950; EC 1.8.4.-]
- 109339389: endoplasmic reticulum oxidoreductin-1-like [K10950; EC 1.8.4.-]
- 109327206: protein OS-9 homolog [K10088]
- 109328138: protein OS-9 homolog [K10088]
- 109325009: translocon-associated protein subunit alpha-like [K13249]
- 109351713: translocon-associated protein subunit alpha-like [K13249]
- 109355537: translocon-associated protein subunit alpha-like [K13249]
- 109337207: translocon-associated protein subunit beta-like [K13250]
- 109343518: translocon-associated protein subunit beta-like [K13250]
- 109343519: translocon-associated protein subunit beta-like [K13250]
- 109333704: B-cell receptor-associated protein 31-like [K14009]
- 109352525: uncharacterized LOC109352525 [K14009]
- 109325606: B-cell receptor-associated protein 31-like [K14009]
- 109363408: uncharacterized LOC109363408 [K14009]
- 109352105: B-cell receptor-associated protein 31-like [K14009]
- 109359177: uncharacterized LOC109359177 [K14009]
- 109355223: B-cell receptor-associated protein 31-like [K14009]
- 109350874: uncharacterized LOC109350874 [K14009]
- 109345328: derlin-2.2 [K13989]
- 109349839: derlin-1 [K13989]
- 109338288: derlin-1.1-like [K13989]
- 109360320: UBX domain-containing protein 1-B-like [K24348]
- 109349103: UBX domain-containing protein 1-like [K24348]
- 109349742: plant UBX domain-containing protein 2-like [K14011]
- 109332237: plant UBX domain-containing protein 2-like [K14011]
- 109345347: plant UBX domain-containing protein 4-like [K14012]
- 109345348: plant UBX domain-containing protein 4-like [K14012]
- 109334872: plant UBX domain-containing protein 4-like [K14012]
- 109357413: plant UBX domain-containing protein 4 [K14012]
- 109337404: plant UBX domain-containing protein 4-like [K14012]
- 109336046: cell division control protein 48 homolog D [K13525]
- 109347599: cell division control protein 48 homolog D-like [K13525]
- 109337986: cell division control protein 48 homolog D-like [K13525]
- 109347317: cell division control protein 48 homolog E-like [K13525]
- 109353743: cell division cycle protein 48 homolog [K13525]
- 109354703: cell division cycle protein 48 homolog [K13525]
- 109360635: cell division control protein 48 homolog E-like [K13525]
- 109348370: cell division control protein 48 homolog E [K13525]
- 109334626: NPL4-like protein 1 [K14015]
- 109348252: NPL4-like protein 1 [K14015]
- 109332869: ubiquitin fusion degradation protein 1 homolog [K14016]
- 109351583: ubiquitin fusion degradation protein 1 homolog [K14016]
- 109349736: ubiquitin fusion degradation protein 1 homolog [K14016]
- 109329234: stromal 70 kDa heat shock-related protein, chloroplastic-like [K03283]
- 109355708: heat shock cognate 70 kDa protein-like [K03283]
- 109346547: heat shock 70 kDa protein [K03283]
- 109334250: heat shock cognate 70 kDa protein 2-like [K03283]
- 109345240: heat shock 70 kDa protein-like [K03283]
- 109352102: heat shock cognate 70 kDa protein 2-like [K03283]
- 109356626: heat shock cognate 70 kDa protein 2-like [K03283]
- 109345703: stromal 70 kDa heat shock-related protein, chloroplastic [K03283]
- 109334156: stromal 70 kDa heat shock-related protein, chloroplastic-like [K03283]
- 109353267: probable mediator of RNA polymerase II transcription subunit 37c [K03283]
- 109325743: heat shock cognate 70 kDa protein 2 [K03283]
- 109348423: heat shock cognate 70 kDa protein 2-like [K03283]
- 109360504: heat shock cognate 70 kDa protein 2-like [K03283]
- 109325272: dnaJ protein homolog 2-like [K09503]
- 109357895: dnaJ protein homolog [K09503]
- 109358736: dnaJ protein homolog [K09503]
- 109325822: dnaJ protein homolog ANJ1-like [K09503]
- 109351754: dnaJ protein homolog ANJ1 [K09503]
- 109355237: dnaJ protein homolog ANJ1-like [K09503]
- 109345445: chaperone protein dnaJ 49-like [K09518]
- 109326203: chaperone protein dnaJ 49-like [K09518]
- 109362127: chaperone protein dnaJ 49-like [K09518]
- 109354360: chaperone protein dnaJ 49-like [K09518]
- 109345003: chaperone protein dnaJ 49-like [K09518]
- 109329987: chaperone protein dnaJ 49-like [K09518]
- 109354865: heat shock protein 83 [K04079]
- 109354866: heat shock protein 83-like [K04079]
- 109342127: heat shock cognate protein 80-like [K04079]
- 109350289: heat shock cognate protein 80 [K04079]
- 109351498: hsp70 nucleotide exchange factor fes1-like [K09562]
- 109341535: hsp70 nucleotide exchange factor fes1-like [K09562]
- 109357880: hsp70 nucleotide exchange factor FES1 [K09562]
- 109326895: 17.1 kDa class II heat shock protein-like [K13993]
- 109332538: 18.2 kDa class I heat shock protein-like [K13993]
- 109328503: 17.1 kDa class II heat shock protein-like [K13993]
- 109333143: 18.5 kDa class I heat shock protein-like [K13993]
- 109345091: 17.8 kDa class I heat shock protein-like [K13993]
- 109356773: class I heat shock protein-like [K13993]
- 109356774: 18.0 kDa class I heat shock protein-like [K13993]
- 109338540: 18.5 kDa class I heat shock protein-like [K13993]
- 109338541: 18.5 kDa class I heat shock protein-like [K13993]
- 109361991: 15.7 kDa heat shock protein, peroxisomal [K13993]
- 109325594: heat shock 22 kDa protein, mitochondrial-like [K13993]
- 109359912: 18.1 kDa class I heat shock protein-like [K13993]
- 109328363: small heat shock protein, chloroplastic [K13993]
- 109331780: 18.5 kDa class I heat shock protein [K13993]
- 109347169: 26.5 kDa heat shock protein, mitochondrial [K13993]
- 109353143: heat shock 22 kDa protein, mitochondrial-like [K13993]
- 109359445: 17.8 kDa class I heat shock protein-like [K13993]
- 109327596: 17.9 kDa class II heat shock protein-like [K13993]
- 109326214: 17.1 kDa class II heat shock protein-like [K13993]
- 109350552: 22.0 kDa class IV heat shock protein-like [K13993]
- 109340142: 17.8 kDa class I heat shock protein-like [K13993]
- 109354897: 22.0 kDa class IV heat shock protein-like [K13993]
- 109359227: class I heat shock protein-like [K13993]
- 109359234: 18.0 kDa class I heat shock protein-like [K13993]
- 109363231: 22.7 kDa class IV heat shock protein-like [K13993]
- 109329040: 17.8 kDa class I heat shock protein-like [K13993]
- 109334179: 18.1 kDa class I heat shock protein-like [K13993]
- 109343810: 17.1 kDa class II heat shock protein-like [K13993]
- 109359537: 17.4 kDa class III heat shock protein [K13993]
- 109356856: ubiquitin thioesterase OTU1 [K13719; EC 3.1.2.-]
- 109359156: ubiquitin thioesterase OTU1-like [K13719; EC 3.1.2.-]
- 109325608: phospholipase A-2-activating protein-like [K14018]
- 109351518: phospholipase A-2-activating protein-like [K14018]
- 109335860: ubiquitin receptor RAD23d-like [K10839]
- 109354200: ubiquitin receptor RAD23d-like [K10839]
- 109361351: ubiquitin receptor RAD23c-like [K10839]
- 109350788: ubiquitin receptor RAD23b-like [K10839]
- 109329484: ubiquitin receptor RAD23d-like [K10839]
- 109354388: ubiquitin receptor RAD23c-like [K10839]
- 109346338: ubiquitin receptor RAD23c-like [K10839]
- 109357245: ubiquitin receptor RAD23c-like [K10839]
- 109348788: ubiquitin domain-containing protein DSK2b-like [K04523]
- 109332392: ubiquitin domain-containing protein DSK2b-like [K04523]
- 109331596: ubiquitin domain-containing protein DSK2b-like [K04523]
- 109331394: ubiquitin domain-containing protein DSK2b-like [K04523]
- 109345765: peptide-N(4)-(N-acetyl-beta-glucosaminyl)asparagine amidase [K01456; EC 3.5.1.52]
- 109349574: ataxin-3 homolog [K11863; EC 3.4.22.-]
- 109339088: ataxin-3 homolog [K11863; EC 3.4.22.-]
- 109354720: probable ubiquitin conjugation factor E4 [K10597; EC 2.3.2.27]
- 109328033: eukaryotic translation initiation factor 2 subunit alpha homolog [K03237]
- 109331606: subtilisin-like protease SBT6.1 [K08653; EC 3.4.21.112]
- 109331887: membrane-bound transcription factor site-2 protease homolog [K07765; EC 3.4.24.85]
- 109330528: membrane-bound transcription factor site-2 protease homolog [K07765; EC 3.4.24.85]
- 109350196: serine/threonine-protein kinase/endoribonuclease IRE1a [K08852; EC 2.7.11.1, 3.1.26.-]
- 109332864: probable E3 ubiquitin ligase SUD1 [K10661; EC 2.3.2.27]
- 109349454: probable E3 ubiquitin ligase SUD1 [K10661; EC 2.3.2.27]
- 109330256: ubiquitin-conjugating enzyme E2 32-like [K10578; EC 2.3.2.23]
- 109345551: ubiquitin-conjugating enzyme E2 32-like [K10578; EC 2.3.2.23]
- 109360532: ubiquitin-conjugating enzyme E2 34-like [K04554; EC 2.3.2.23]
- 109337724: ubiquitin-conjugating enzyme E2 34-like [K04554; EC 2.3.2.23]
- 109332906: probable ubiquitin-conjugating enzyme E2 33 [K04554; EC 2.3.2.23]
- 109357280: ubiquitin-conjugating enzyme E2 34-like [K04554; EC 2.3.2.23]
- 109325746: ubiquitin-conjugating enzyme E2 7-like [K10575; EC 2.3.2.23]
- 109358466: ubiquitin-conjugating enzyme E2 13 [K10575; EC 2.3.2.23]
- 109355374: ubiquitin-conjugating enzyme E2 7 [K10575; EC 2.3.2.23]
- 109355562: ERAD-associated E3 ubiquitin-protein ligase HRD1B-like [K10601; EC 2.3.2.27]
- 109324994: ERAD-associated E3 ubiquitin-protein ligase HRD1B-like [K10601; EC 2.3.2.27]
- 109331131: ERAD-associated E3 ubiquitin-protein ligase HRD1B-like [K10601; EC 2.3.2.27]
- 109351830: E3 ubiquitin-protein ligase RMA1H1-like [K10666; EC 2.3.2.27]
- 109345958: uncharacterized LOC109345958 [K10666; EC 2.3.2.27]
- 109337179: E3 ubiquitin-protein ligase RMA1H1-like [K10666; EC 2.3.2.27]
- 109330074: nuclear factor 7, ovary-like [K10666; EC 2.3.2.27]
- 109341873: E3 ubiquitin-protein ligase RMA1H1-like [K10666; EC 2.3.2.27]
- 109343252: E3 ubiquitin-protein ligase RMA1H1-like [K10666; EC 2.3.2.27]
- 109355106: E3 ubiquitin-protein ligase RMA3-like [K10666; EC 2.3.2.27]
- 109332257: E3 ubiquitin-protein ligase RNF185 [K10666; EC 2.3.2.27]
- 109338064: E3 ubiquitin-protein ligase RNF185-like [K10666; EC 2.3.2.27]
- 109343935: E3 ubiquitin-protein ligase RNF185-like [K10666; EC 2.3.2.27]
- 109348672: E3 ubiquitin-protein ligase RNF185-like [K10666; EC 2.3.2.27]
- 109358340: E3 ubiquitin-protein ligase RNF185-like [K10666; EC 2.3.2.27]
- 109349673: ERAD-associated E3 ubiquitin-protein ligase component HRD3A-like [K14026]
- 109331595: ERAD-associated E3 ubiquitin-protein ligase component HRD3A-like [K14026]
- 109329773: E3 ubiquitin protein ligase RIN2-like [K10636; EC 2.3.2.36]
- 109345997: E3 ubiquitin protein ligase RIN2-like [K10636; EC 2.3.2.36]
- 109335503: E3 ubiquitin protein ligase RIN2-like [K10636; EC 2.3.2.36]
- 109362428: E3 ubiquitin-protein ligase CHIP-like [K09561; EC 2.3.2.27]
- 109351949: E3 ubiquitin-protein ligase CHIP-like [K09561; EC 2.3.2.27]
- 109337939: ubiquitin-conjugating enzyme E2-17 kDa-like [K06689; EC 2.3.2.23]
- 109329782: ubiquitin-conjugating enzyme E2 10-like [K06689; EC 2.3.2.23]
- 109339405: ubiquitin-conjugating enzyme E2 28 [K06689; EC 2.3.2.23]
- 109330389: ubiquitin-conjugating enzyme E2 28-like [K06689; EC 2.3.2.23]
- 109339955: ubiquitin-conjugating enzyme E2 28-like [K06689; EC 2.3.2.23]
- 109360374: ubiquitin-conjugating enzyme E2 28-like [K06689; EC 2.3.2.23]
- 109325098: ubiquitin-conjugating enzyme E2 28-like [K06689; EC 2.3.2.23]
- 109360916: ubiquitin-conjugating enzyme E2-17 kDa-like [K06689; EC 2.3.2.23]
- 109326820: ubiquitin-conjugating enzyme E2 10 [K06689; EC 2.3.2.23]
- 109361225: ubiquitin-conjugating enzyme E2 5B-like [K06689; EC 2.3.2.23]
- 109328469: ubiquitin-conjugating enzyme E2 10 [K06689; EC 2.3.2.23]
- 109355498: ubiquitin-conjugating enzyme E2 10-like [K06689; EC 2.3.2.23]
- 109356713: ubiquitin-conjugating enzyme E2 28-like [K06689; EC 2.3.2.23]
- 109325169: ubiquitin-conjugating enzyme E2 10-like [K06689; EC 2.3.2.23]
- 109352320: RING-box protein 1a-like [K03868; EC 2.3.2.32]
- 109353407: RING-box protein 1a [K03868; EC 2.3.2.32]
- 109325667: RING-box protein 1a-like [K03868; EC 2.3.2.32]
- 109353480: cullin-1-like [K03347]
- 109334458: cullin-1-like [K03347]
- 109362716: cullin-1-like [K03347]
- 109343718: cullin-1-like [K03347]
- 109353182: cullin-1-like [K03347]
- 109359856: SKP1-like protein 14 [K03094]
- 109334269: SKP1-like protein 14 [K03094]
- 109342471: SKP1-like protein 14 [K03094]
- 109348733: SKP1-like protein 1A [K03094]
- 109326396: SKP1-like protein 13 [K03094]
- 109331204: SKP1-like protein 1A [K03094]
- 109336199: SKP1-like protein 1A [K03094]
- 109341122: SKP1-like protein 14 [K03094]
- 109341123: SKP1-like protein 1A [K03094]
- 109333231: SKP1-like protein 1A [K03094]
- 109331298: SKP1-like protein 1A [K03094]
- 109350846: SKP1-like protein 14 [K03094]
- 109360100: SKP1-like protein 14 [K03094]
- 109332803: SKP1-like protein 1A [K03094]

The pathway described above: Protein processing in endoplasmic reticulum - Lupinus angustifolius (narrow-leaved blue lupine)
KEGG pathway lang04141
Class: Genetic Information Processing > Folding, sorting and degradation

The endoplasmic reticulum (ER) is a subcellular organelle where proteins are folded with the help of lumenal chaperones. Newly synthesized peptides enter the ER via the sec61 pore and are glycosylated. Correctly folded proteins are packaged into transport vesicles that shuttle them to the Golgi complex. Misfolded proteins are retained within the ER lumen in complex with molecular chaperones. Proteins that are terminally misfolded bind to BiP and are directed toward degradation through the proteasome in a process called ER-associated degradation (ERAD). Accumulation of misfolded proteins in the ER causes ER stress and activates a signaling pathway called the unfolded protein response (UPR). In certain severe situations, however, the protective mechanisms activated by the UPR are not sufficient to restore normal ER function and cells die by apoptosis.
